Chloroalkane and chloroalkene degradation in Gallus gallus
Subsystem of Path2Models BMID000000141254, a genome-scale metabolic model of Gallus gallus. It holds 6 reactions and 4 genes.
The model assigns no subsystems; reactions are grouped by the KEGG pathway of their KEGG reaction, so a group may be only a fragment of its pathway. Arrows are two-way because the pipeline did not curate directions.

reaction | equation | compartment | EC | gene rule | PMID
MNXR15972_i: trans-3-Chloro-2-propene-1-ol:NAD+ oxidoreductase | H(+) + NADH(2-) + trans-3-Chloroallyl aldehyde <=> 3-chloroprop-2-en-1-ol + NAD(+) | intracellular | 1.1.1.1 | ADH4 | -
MNXR15973_i: cis-3-chloro-2-propene-1-ol:NAD+ oxidoreductase | H(+) + NADH(2-) + cis-3-Chloroallyl aldehyde <=> cis-3-chloroprop-2-en-1-ol + NAD(+) | intracellular | 1.1.1.1 | ADH4 | -
MNXR16009_i: Chloroacetaldehyde:NAD+ oxidoreductase | 2 H(+) + NADH(2-) + chloroacetate <=> chloroacetaldehyde + H2O + NAD(+) | intracellular | 1.2.1.-, 1.2.1.3 | ALDH2 or ALDH3A2 | -
MNXR15975_i: R05237 | H2O + trans-3-Chloroallyl aldehyde <=> 2 H(+) + 3-chloroacrylate | intracellular | 1.2.1.3 | ALDH2 or ALDH3A2 | -
MNXR59811_i: R05238 | H2O + cis-3-Chloroallyl aldehyde <=> 2 H(+) + cis-3-Chloroacrylic acid | intracellular | 1.2.1.3 | ALDH2 or ALDH3A2 | -
MNXR16310_i: ethylene oxide hydrolase | H2O + oxirane <=> ethylene glycol | intracellular | 3.3.2.10 | EPHX2 | -

Genes: ADH4, ALDH2, ALDH3A2, EPHX2